Organism: Homo sapiens
Evidence: text mining, prediction, high-throughput screens or automatic expansion of pathway diagrams; not curated as such by hand

Text-mined or predicted regulation:
- HNF1B (Hepatocyte nuclear factor 1-beta) induces transcription of [this gene product] [ExTRI; PMID 18413347]
- HNF4A (Hepatocyte nuclear factor 4-alpha) induces transcription of [this gene product] [ExTRI; PMID 20347274]
- KDM5B (Lysine-specific demethylase 5B) induces transcription of [this gene product] [IntAct, DoRothEA confidence D; PMID 24937458]
- MSGN1 (Mesogenin-1) induces transcription of [this gene product] [ExTRI; PMID 21750544]
- SMAD1 (SMAD family member 1) induces transcription of [this gene product] [ExTRI; PMID 16150699]
- STAT3 (Signal transducer and activator of transcription 3) induces transcription of [this gene product] [ExTRI; PMID 23056515]
- TBX6 (T-box transcription factor TBX6) induces transcription of [this gene product] [ExTRI; PMID 21331042]
- Transcription factors without a cited paper, each regulates transcription of [this gene product]: CTCF, EGR1, ESR1, FOXA1, TFAP2C [PAZAR, DoRothEA confidence D]

Target: WNT3A
Identifier: P56704
Protein name: Protein Wnt-3a